Pathway: Proteasome - Aeropyrum pernix
KEGG pathway ape03050
Organism: Aeropyrum pernix (Prokaryotes > Archaea > Thermoproteota > Aeropyrum)
Derived from the reference map by orthology, which does not show that the pathway is active here.
Class: Genetic Information Processing > Folding, sorting and degradation

The proteasome is a protein-destroying apparatus involved in many essential cellular functions, such as regulation of cell cycle, cell differentiation, signal transduction pathways, antigen processing for appropriate immune responses, stress signaling, inflammatory responses, and apoptosis. It is capable of degrading a variety of cellular proteins in a rapid and timely fashion and most substrate proteins are modified by ubiquitin before their degradation by the proteasome. The proteasome is a large protein complex consisting of a proteolytic core called the 20S particle and ancillary factors that regulate its activity in various ways. The most common form is the 26S proteasome containing one 20S core particle and two 19S regulatory particles that enable the proteasome to degrade ubiquitinated proteins by an ATP-dependent mechanism. Another form is the immunoproteasome containing two 11S regulatory particles, PA28 alpha and PA28 beta, which are induced by interferon gamma under the conditions of intensified immune response. Other regulatory particles include PA28 gamma and PA200. Although PA28 gamma also belongs to a family of activators of the 20S proteasome, it is localized within the nucleus and forms a homoheptamer. PA28 gamma has been implicated in the regulation of cell cycle progression and apoptosis. PA200 has been identified as a large nuclear protein that stimulates proteasomal hydrolysis of peptides.

## Genes
pan (APE_2012): proteasome-activating nucleotidase [K03420]
psmA (APE_1449): proteasome alpha subunit [K03432; EC 3.4.25.1]
psmB (APE_0507.1): proteasome beta subunit precursor [K03433; EC 3.4.25.1]
psmB (APE_0521.1): proteasome beta subunit precursor [K03433; EC 3.4.25.1]
